Propanoate degradation in Paenibacillus tyrphae

Class: Organic acid metabolism. Proteins placed by automatic annotation (unreviewed entries).

Member: methylisocitrate lyase (EC 4.1.3.30). Genes: ET33_02565 (A0A081P4J7)
  (2S,3R)-3-hydroxybutane-1,2,3-tricarboxylate = pyruvate + succinate [RHEA:16809]
